Organism: Olea europaea
Source: MapMan bin assignment (PLAZA 5.0)

Genes assigned to this bin (3):
- Oeu050263.1
- Oeu043787.1
- Oeu032964.2

MapMan bin: Nutrient uptake > nitrogen assimilation > nitrate assimilation > nitrate reductase
Identifier: 25.1.3.1
Parent bin: Nutrient uptake > nitrogen assimilation > nitrate assimilation
